Pathway: Efferocytosis - Yoonia vestfoldensis
KEGG pathway lvs04148
Organism: Yoonia vestfoldensis (Prokaryotes > Bacteria > Alphaproteobacteria > Yoonia)
Derived from the reference map by orthology, which does not show that the pathway is active here.
Class: Cellular Processes > Transport and catabolism

Genes
arcA (LOKVESSMR4R_01473): arginase [K01476; EC 3.5.3.1]
petA (LOKVESSMR4R_03636): ubiquinol-cytochrome c reductase iron-sulfur subunit [K00411; EC 7.1.1.8]
